Pathway: Bacterial secretion system - Lysinibacillus varians
KEGG pathway lgy03070
Organism: Lysinibacillus varians (Prokaryotes > Bacteria > Bacilli > Lysinibacillus)
Genes are placed on KEGG's reference pathway by orthology. The organism may not use every step.
Class: Environmental Information Processing > Membrane transport

[Genes]
* T479_15960: preprotein translocase subunit SecD [K12257]
* T479_23025: preprotein translocase subunit SecE [K03073]
* T479_19230: preprotein translocase subunit SecG [K03075]
* secY (T479_22825): preprotein translocase subunit SecY [K03076]
* T479_15980: preprotein translocase subunit YajC [K03210]
* T479_23710: OxaA precursor [K03217]
* T479_21520: OxaA precursor [K03217]
* secA (T479_03340): preprotein translocase subunit SecA [K03070; EC 7.4.2.8]
* secA (T479_03165): preprotein translocase subunit SecA [K03070; EC 7.4.2.8]
* T479_04905: cell division protein FtsY [K03110]
* T479_04915: signal recognition particle protein Srp54 [K03106; EC 3.6.5.4]
* T479_00775: TAT family twin arginine targeting transporter [K03116]
* T479_21290: translocase [K03116]
* T479_00770: Sec-independent protein translocase TatCD [K03118]
* T479_21285: preprotein translocase subunit TatC [K03118]
